Organism: Immundisolibacter cernigliae TR3.2, genome GCF_001697225.1 (Gammaproteobacteria); 11 of 12 orthologous groups of one pathway present.

- ArgA, N-acetylglutamate synthase (COG1246; EC 2.3.1.1): PG2T_RS09855 (WP_068804680.1, 167 aa), PG2T_RS16700 (WP_236953340.1, 166 aa)
  L-glutamate + acetyl-CoA = N-acetyl-L-glutamate + CoA + H(+)
- ArgJ, Glutamate N-acetyltransferase (ornithine transacetylase) (COG1364; EC 2.3.1.1;EC 2.3.1.35): PG2T_RS10350 (WP_236953242.1, 347 aa)
  L-glutamate + acetyl-CoA = N-acetyl-L-glutamate + CoA + H(+); N(2)-acetyl-L-ornithine + L-glutamate = N-acetyl-L-glutamate + L-ornithine
- ArgB, N-acetylglutamate kinase (COG0548; EC 2.7.2.8): PG2T_RS12115 (WP_068805857.1, 307 aa)
  N-acetyl-L-glutamate + ATP = N-acetyl-L-glutamyl 5-phosphate + ADP
- ArgC, N-acetyl-gamma-glutamylphosphate reductase (COG0002; EC 1.2.1.38): PG2T_RS07095 (WP_068803765.1, 343 aa)
  N-acetyl-L-glutamate 5-semialdehyde + phosphate + NADP(+) = N-acetyl-L-glutamyl 5-phosphate + NADPH + H(+)
- ArgD, Acetylornithine aminotransferase (COG4992; EC 2.6.1.11;EC 2.6.1.17): PG2T_RS08730 (WP_202816292.1, 387 aa)
  N(2)-acetyl-L-ornithine + 2-oxoglutarate = N-acetyl-L-glutamate 5-semialdehyde + L-glutamate; N-succinyl-(2S,6S)-2,6-diaminopimelate + 2-oxoglutarate = (S)-2-succinylamino-6-oxoheptanedioate + L-glutamate
- ArgE, Acetylornithine deacetylase (COG0624; EC 3.5.1.16): PG2T_RS09230 (WP_158513178.1, 507 aa), PG2T_RS13640 (WP_068806667.1, 382 aa), PG2T_RS14530 (WP_068807105.1, 377 aa)
  N(2)-acetyl-L-ornithine + H2O = L-ornithine + acetate
- CarA, Carbamoylphosphate synthase small subunit (COG0505; EC 6.3.5.5): PG2T_RS03365 (WP_236953287.1, 296 aa), PG2T_RS16580 (WP_236953288.1, 80 aa)
  hydrogencarbonate + L-glutamine + 2 ATP + H2O = carbamoyl phosphate + L-glutamate + 2 ADP + phosphate + 2 H(+)
- CarB, Carbamoylphosphate synthase large subunit (COG0458; EC 6.3.5.5): PG2T_RS03360 (WP_068802828.1, 1075 aa)
  hydrogencarbonate + L-glutamine + 2 ATP + H2O = carbamoyl phosphate + L-glutamate + 2 ADP + phosphate + 2 H(+)
- ArgF, Ornithine carbamoyltransferase (COG0078; EC 2.1.3.3): PG2T_RS08735 (WP_068804279.1, 300 aa)
  carbamoyl phosphate + L-ornithine = L-citrulline + phosphate + H(+)
- ArgG, Argininosuccinate synthase (COG0137; EC 6.3.4.5): PG2T_RS01865 (WP_068802570.1, 406 aa)
  L-citrulline + L-aspartate + ATP = 2-(N(omega)-L-arginino)succinate + AMP + diphosphate + H(+)
- ArgH, Argininosuccinate lyase (COG0165; EC 4.3.2.1): PG2T_RS12475 (WP_068806049.1, 467 aa)
  2-(N(omega)-L-arginino)succinate = fumarate + L-arginine
Not found in this genome: ArgD (COG0160)

Pathway or system: Arginine biosynthesis.
